DNA replication in Brevundimonas vancanneytii

Class: Genetic information processing. Proteins placed by automatic annotation (unreviewed entries).

Member: ribonucleoside-diphosphate reductase (EC 1.17.4.1). Genes: nrdE_2 (NCTC9239_02882, A0A4P1KGU7), nrdB (NCTC9239_02877, A0A4P1KH08)
  a 2'-deoxyribonucleoside 5'-diphosphate + [thioredoxin]-disulfide + H2O = a ribonucleoside 5'-diphosphate + [thioredoxin]-dithiol [RHEA:23252]
